A KEGG organism pathway
Organism: Anolis sagrei ordinatus (Brown anole) (Eukaryotes > Animals > Reptiles > Squamata)
Projected from a reference pathway through KEGG orthologs, so not all of it need apply to this organism.

## Reaction sequence 1
1) Lactosylceramide => Globotriaosylceramide. UDP-D-galactose + Lactosylceramide <=> UDP + Globotriaosylceramide (R05960, EC 2.4.1.228). Catalysed by lactosylceramide 4-alpha-galactosyltransferase: 132775424, 132775425.
2) Globotriaosylceramide => Globoside. UDP-N-acetyl-D-galactosamine + Globotriaosylceramide <=> UDP + Globoside (R05962, EC 2.4.1.79). Catalysed by galactosylgalactosylglucosylceramide beta-D-acetylgalactosaminyltransferase: B3GALNT1 (132770546).

## Further reactions
  iGb3-Cer => iGb4-Cer. UDP-N-acetyl-D-galactosamine + iGb3-Cer <=> UDP + iGb4-Cer (R11321, EC 2.4.1.79). Catalysed by galactosylgalactosylglucosylceramide beta-D-acetylgalactosaminyltransferase: B3GALNT1.
  Globotriaosylceramide => Lactosylceramide. H2O + Globotriaosylceramide <=> D-Galactose + Lactosylceramide (R05961, EC 3.2.1.22). Catalysed by alpha-galactosidase: GLA (132763032).
  Globoside => Globotriaosylceramide. H2O + Globoside <=> N-Acetyl-D-galactosamine + Globotriaosylceramide (R05963, EC 3.2.1.52). Catalysed by hexosaminidase: HEXA (132762389), HEXB (132767076).
  Globoside => Galactosylgloboside. UDP-D-galactose + Globoside <=> UDP + Galactosylgloboside (R05964, EC 2.4.1.-). Catalysed by beta-1,3-galactosyltransferase 5: 132771837.
  (Gal)4 (GalNAc)1 (Glc)1 (GlcNAc)1 (Cer)1 => (Gal)4 (GalNAc)1 (Glc)1 (GlcNAc)1 (LFuc)1 (Cer)1. GDP-L-fucose + G00103 <=> GDP + G00104 (R05904, EC 2.4.1.152). Catalysed by 4-galactosyl-N-acetylglucosaminide 3-alpha-L-fucosyltransferase: FUT9 (132760808).
  Galactosylgloboside => Monosialylgalactosylgloboside. CMP-N-acetylneuraminate + Galactosylgloboside <=> CMP + Monosialylgalactosylgloboside (R05967, EC 2.4.3.2). Catalysed by beta-galactoside alpha-2,3-sialyltransferase (sialyltransferase 4A): ST3GAL1 (132775123); beta-galactoside alpha-2,3-sialyltransferase (sialyltransferase 4B): ST3GAL2 (132783048).
  Monosialylgalactosylgloboside => V3(NeuAc)2-Gb5Cer. Monosialylgalactosylgloboside + CMP-N-acetylneuraminate <=> V3(NeuAc)2-Gb5Cer + CMP (R13175, EC 2.4.3.8). Catalysed by alpha-N-acetylneuraminate alpha-2,8-sialyltransferase (sialyltransferase 8A): ST8SIA1 (132775711).
  Galactosylgloboside => Globo-H. GDP-L-fucose + Galactosylgloboside <=> GDP + Globo-H (R05968, EC 2.4.1.69). Catalysed by galactoside 2-L-fucosyltransferase 1/2: FUT2 (132779376).
  Forssman antigen => Globoside. H2O + Forssman antigen <=> N-Acetyl-D-galactosamine + Globoside (R05966, EC 3.2.1.49). Catalysed by alpha-N-acetylgalactosaminidase: NAGA (132776001).
  Globoside => IV4-alpha-Gal-Gb4Cer. UDP-D-galactose + Globoside <=> UDP + IV4-alpha-Gal-Gb4Cer (R11376, EC 2.4.1.228). Catalysed by lactosylceramide 4-alpha-galactosyltransferase: 132775424, 132775425.
  IV4-alpha-Gal-Gb4Cer => NORint. UDP-N-acetyl-D-galactosamine + IV4-alpha-Gal-Gb4Cer <=> UDP + NORint (R11379, EC 2.4.1.79). Catalysed by galactosylgalactosylglucosylceramide beta-D-acetylgalactosaminyltransferase: B3GALNT1.
  NORint => NOR2 antigen. UDP-D-galactose + NORint <=> UDP + NOR2 antigen (R11377, EC 2.4.1.228). Catalysed by lactosylceramide 4-alpha-galactosyltransferase: 132775424, 132775425.

This pathway is Glycosphingolipid biosynthesis - globo and isoglobo series - Anolis sagrei ordinatus (Brown anole).
KEGG pathway asao00603
Class: Metabolism > Glycan biosynthesis and metabolism

## Modules complete in this genome
  Glycosphingolipid biosynthesis, globo-series, LacCer => Gb4Cer (M00068)
